Organism: Equus caballus

Ligands in cell-cell communication lists:
1. [this receptor]: listed by ConnectomeDB2025; inferred from the human pair; PMID 31358854

Receptor: SLAMF7